phosphatidylserine and phosphatidylethanolamine biosynthesis I

Organism: Quercus lobata
Source: ValleyoakCyc enzyme list, placed on PMN pathways by enzyme name (computationally predicted pathway/genome database)

Reactions in order:
1. a CDP-diacylglycerol + L-serine => CMP + a phosphatidylserine + H+ (EC 2.7.8.8; PHOSPHASERSYN-RXN)
   enzyme: phosphatidylserine synthase, encoded by QL01P003075
2. a phosphatidylserine + H+ => a phosphatidylethanolamine + CO2 (EC 4.1.1.65; PHOSPHASERDECARB-RXN)
   enzyme: phosphatidylserine decarboxylase, encoded by QL08P057600, QL02P098754, QL12P011684

Genes (4): QL01P003075, QL08P057600, PSD2, QL12P011684

Identifier: PWY-5669
Pathway class: Phosphatidylethanolamine Biosynthesis; Phosphatidylserine Biosynthesis
Linked pathways: glycerone phosphate -> glycolysis I (from glucose 6-phosphate); a CDP-diacylglycerol -> CDP-diacylglycerol biosynthesis I
Evidence in the reference record: experimental

Summary (from the reference record of this pathway):
Phospholipids are the major structural components of biological membranes in plants, animals, and yeasts. In plants, phospholipids predominate extra-chloroplast membranes including the plasma membrane, mitochondria membrane, endoplasmic reticulum, and microsomal membrane, with phosphatidylcholine and phosphatidylethanolamine being the major constituents. Phospholipids are mostly synthesized in the endoplasmic reticulum membrane. Once synthesized, they are transported to other phospholipid containing membranes. There are at least three different pathways contribute to phosphatidylethanolamine biosynthesis, the decarboxylation pathway (depicted here), the phosphoethanolamine transfer pathway (phosphatidylethanolamine biosynthesis II), and the base (head group) exchange reaction (an L-1-phosphatidylethanolamine + L-serine → a 3-O-sn-phosphatidyl-L-serine + ethanolamine). The phosphoethanolamine transfer pathway (phosphatidylethanolamine biosynthesis II) is believed to be the major pathway in phosphatidylserine biosynthesis.
